Carbohydrate metabolism > starch metabolism > granule initiation > initiation factor (MFP1)
Triticum dicoccoides, MapMan bin assignment (PLAZA 5.0)

Identifier: 3.2.1.4
Parent bin: Carbohydrate metabolism > starch metabolism > granule initiation

Genes assigned to this bin (4):
- TRIDC3AG014610
- LOC119328767 (MAR-binding filament-like protein 1)
- TRIDC3BG019230
- TRIDC1AG013390
